MapMan bin: Vesicle trafficking > post-Golgi trafficking > vesicle tethering > Golgin-mediated tethering > golgin (GC3/GC4)
Species: Miscanthus sinensis
Database: MapMan bin assignment (PLAZA 5.0)
Identifier: 22.3.4.10.5
Parent bin: Vesicle trafficking > post-Golgi trafficking > vesicle tethering > Golgin-mediated tethering

Genes assigned to this bin (2):
- Misin07G315900
- Misin13G086500
